Protein translocation > endoplasmic reticulum > co-translational insertion system > Sec61 subcomplex > subunit gamma
Oryza sativa ssp. indica, MapMan bin assignment (PLAZA 5.0)

Identifier: 23.3.1.3.3
Parent bin: Protein translocation > endoplasmic reticulum > co-translational insertion system > Sec61 subcomplex

Genes assigned to this bin (1):
- OsR498G0613081200.01
